One subsystem of AGORA2 Flavonifractor plautii ERR2221213, a genome-scale metabolic model of Flavonifractor plautii ERR2221213, version 2.01: 137 reactions and 24 genes.

reaction | equation | compartment | EC | gene rule | PMID
anteisoheptadecanoyl-UDP-glucosyltransferase (monoglucosyl) | 1,2-Dianteisoheptadecanoyl-sn-glycerol + UDPglucose <=> proton + Monoglucosyl-1,2 dianteisoheptadecanoylglycerol + UDP | cytosol | - | ERR2221213.contigs.RAST.CDS.1108 | -
anteisoheptadecanoyl-UDP-glucosyltransferase (diglucosyl) | Monoglucosyl-1,2 dianteisoheptadecanoylglycerol + UDPglucose <=> Diglucosyl-1,2 dianteisoheptadecanoylglycerol + proton + UDP | cytosol | - | ERR2221213.contigs.RAST.CDS.1108 | -
14-methyl-hexa-decanoyl-ACP[acyl-carrier-protein] transferase | 14-methyl-hexa-decanoyl-ACP + Coenzyme A <=> acyl carrier protein + fa12coa,Anteiso-C17:0 CoA Anteisoheptadecanoyl-CoA | cytosol | 2.3.1.180 | ERR2221213.contigs.RAST.CDS.3971 | -
2-methylbutanoyl-CoA[acyl-carrier-protein] transferase | 2-methylbutanoyl-CoA(4-) + acyl carrier protein <=> 2-methylbutanoyl-ACP,2-methylbutyryl-ACP + Coenzyme A | cytosol | 2.3.1.180 | ERR2221213.contigs.RAST.CDS.3971 | -
12-methyl-tetra-decanoyl-ACP[acyl-carrier-protein] transferase | 12-methyl-tetra-decanoyl-ACP + Coenzyme A <=> acyl carrier protein + fa4coa,Anteiso-C15:0 CoA Anteisopentadecanoyl-CoA | cytosol | 2.3.1.180 | ERR2221213.contigs.RAST.CDS.3971 | -
2-methylpropionyl-CoA[acyl-carrier-protein] transferase | acyl carrier protein + isobutyryl-CoA(4-) <=> 2-methylpropionyl-ACP,isobutyryl-ACP + Coenzyme A | cytosol | 2.3.1.180 | ERR2221213.contigs.RAST.CDS.3971 | -
14-methyl-pentadecanoyl-ACP[acyl-carrier-protein] transferase | 14-methyl-pentadecanoyl-ACP + Coenzyme A <=> acyl carrier protein + fa6coa,Iso-C16:0 CoA Isohexadecanoyl-CoA | cytosol | 2.3.1.180 | ERR2221213.contigs.RAST.CDS.3971 | -
15-methyl-hexa-decanoyl-ACP[acyl-carrier-protein] transferase | 15-methyl-hexa-decanoyl-ACP + Coenzyme A <=> acyl carrier protein + fa11coa, Iso-C17:0 CoA Isoheptadecanoyl-CoA | cytosol | 2.3.1.180 | ERR2221213.contigs.RAST.CDS.3971 | -
13-methyl-tetra-decanoyl-ACP[acyl-carrier-protein] transferase | 13-methyl-tetra-decanoyl-ACP + Coenzyme A <=> acyl carrier protein + fa3coa,Iso-C15:0 CoA Isopentadecanoyl-CoA | cytosol | 2.3.1.180 | ERR2221213.contigs.RAST.CDS.3971 | -
12-methyl-tridecanoyl-ACP[acyl-carrier-protein] transferase | 12-methyl-tridecanoyl-ACP + Coenzyme A <=> acyl carrier protein + fa1coa,Iso-C14:0 CoA Isotetradecanoyl-CoA | cytosol | 2.3.1.180 | ERR2221213.contigs.RAST.CDS.3971 | -
3-methylbutanoyl-CoA[acyl-carrier-protein] transferase | acyl carrier protein + Isovaleryl-CoA <=> 3-methylbutanoyl-ACP,isovaleryl-ACP + Coenzyme A | cytosol | 2.3.1.180 | ERR2221213.contigs.RAST.CDS.3971 | -
hexadecanoyl-ACP[acyl-carrier-protein] transferase | Coenzyme A + Palmitoyl-ACP (n-C16:0ACP) <=> acyl carrier protein + Palmitoyl-CoA (n-C16:0CoA) | cytosol | 2.3.1.180 | ERR2221213.contigs.RAST.CDS.3971 | -
stearyl-ACP[acyl-carrier-protein] transferase | Coenzyme A + Octadecanoyl-ACP (n-C18:0ACP) <=> acyl carrier protein + Stearoyl-CoA (n-C18:0CoA) | cytosol | 2.3.1.180 | ERR2221213.contigs.RAST.CDS.3971 | -
tetradecanoyl-ACP[acyl-carrier-protein] transferase | Coenzyme A + Myristoyl-ACP (n-C14:0ACP) <=> acyl carrier protein + Tetradecanoyl-CoA (n-C14:0CoA) | cytosol | 2.3.1.180 | ERR2221213.contigs.RAST.CDS.3971 | -
myristoyl-1-acylglycerol-3-phosphate O-acyltransferase | 1-tetradecanoyl-sn-glycerol 3-phosphate + Tetradecanoyl-CoA (n-C14:0CoA) => Coenzyme A + 1,2-ditetradecanoyl-sn-glycerol 3-phosphate | cytosol | 2.3.1.51 | ERR2221213.contigs.RAST.CDS.1837 | -
CDP-diacylglycerol synthetase (n-C14:0) | CTP + proton + 1,2-ditetradecanoyl-sn-glycerol 3-phosphate => CDP-1,2-ditetradecanoylglycerol + Diphosphate | cytosol | 2.7.7.41 | ERR2221213.contigs.RAST.CDS.1785 | -
Phosphatidylglycerol synthase (n-C14:0) | CDP-1,2-ditetradecanoylglycerol + Glycerol 3-phosphate => CMP + proton + Phosphatidylglycerophosphate (ditetradecanoyl, n-C14:0) | cytosol | 2.7.8.5 | ERR2221213.contigs.RAST.CDS.2302 or ERR2221213.contigs.RAST.CDS.3918 | -
stearoyl-1-acylglycerol-3-phosphate O-acyltransferase | 1-octadecanoyl-sn-glycerol 3-phosphate + Stearoyl-CoA (n-C18:0CoA) => Coenzyme A + 1,2-dioctadecanoyl-sn-glycerol 3-phosphate | cytosol | 2.3.1.51 | ERR2221213.contigs.RAST.CDS.1837 | -
CDP-diacylglycerol synthetase (n-C18:0) | CTP + proton + 1,2-dioctadecanoyl-sn-glycerol 3-phosphate => CDP-1,2-dioctadecanoylglycerol + Diphosphate | cytosol | 2.7.7.41 | ERR2221213.contigs.RAST.CDS.1785 | -
Phosphatidylglycerol synthase (n-C18:0) | CDP-1,2-dioctadecanoylglycerol + Glycerol 3-phosphate => CMP + proton + Phosphatidylglycerophosphate (dioctadecanoyl, n-C18:0) | cytosol | 2.7.8.5 | ERR2221213.contigs.RAST.CDS.3918 or ERR2221213.contigs.RAST.CDS.2302 | -
phosphatidylglycerol phosphate phosphatase (n-C18:0) | Water + Phosphatidylglycerophosphate (dioctadecanoyl, n-C18:0) => Phosphatidylglycerol (dioctadecanoyl, n-C18:0) + hydrogenphosphate | cytosol | 3.1.3.27 | - | -
stearoyl-cardiolipin synthase | 2 Phosphatidylglycerol (dioctadecanoyl, n-C18:0) <=> cardiolipin (tetraoctadecanoyl, n-C18:0) + Glycerol | cytosol | 2.7.8.- | ERR2221213.contigs.RAST.CDS.3797 | -
myristoyl-cardiolipin synthase | 2 Phosphatidylglycerol (ditetradecanoyl, n-C14:0) <=> cardiolipin (tetratetradecanoyl, n-C14:0) + Glycerol | cytosol | 2.7.8.- | ERR2221213.contigs.RAST.CDS.3797 | -
palmitoyl-cardiolipin synthase | 2 Phosphatidylglycerol (dihexadecanoyl, n-C16:0) <=> cardiolipin (tetrahexadecanoyl, n-C16:0) + Glycerol | cytosol | 2.7.8.- | ERR2221213.contigs.RAST.CDS.3797 | -
anteisopentadecanoyl-cardiolipin synthase | 2 Phosphatidylglycerol (12-methyl-tetradecanoyl, anteiso-C15) <=> cardiolipin (12-methyl-tetradecanoyl, anteiso-C15) + Glycerol | cytosol | 2.7.8.- | ERR2221213.contigs.RAST.CDS.3797 | -
anteisoheptadecanoyl-cardiolipin synthase | 2 Phosphatidylglycerol (14-methyl-hexadecanoyl, anteiso-C17) <=> cardiolipin (14-methyl-hexadecanoyl, anteiso-C17) + Glycerol | cytosol | 2.7.8.- | ERR2221213.contigs.RAST.CDS.3797 | -
isotetradecanoyl-cardiolipin synthase | 2 Phosphatidylglycerol (12-methyltridecanoyl, iso-C14) <=> cardiolipin (12-methyl-tridecanoyl, iso-C14) + Glycerol | cytosol | 2.7.8.- | ERR2221213.contigs.RAST.CDS.3797 | -
isopentadecanoyl-cardiolipin synthase | 2 Phosphatidylglycerol (13-methyltetradecanoyl, iso-C15) <=> cardiolipin (13-methyl-tetradecanoyl, iso-C15) + Glycerol | cytosol | 2.7.8.- | ERR2221213.contigs.RAST.CDS.3797 | -
isohexadecanoyl-cardiolipin synthase | 2 Phosphatidylglycerol (14-methylpentadecanoyl, iso-C16) <=> cardiolipin (14-methyl-pentadecanoyl, iso-C16) + Glycerol | cytosol | 2.7.8.- | ERR2221213.contigs.RAST.CDS.3797 | -
isoheptadecanoyl-cardiolipin synthase | 2 Phosphatidylglycerol (15-methyl-hexadecanoyl, iso-C17) <=> cardiolipin (15-methyl-hexadecanoyl, iso-C17) + Glycerol | cytosol | 2.7.8.- | ERR2221213.contigs.RAST.CDS.3797 | -
Glycerol dehydrogenase | Glycerol + Nicotinamide adenine dinucleotide => glycerone + proton + Nicotinamide adenine dinucleotide - reduced | cytosol | 1.1.1.6 | ERR2221213.contigs.RAST.CDS.688 or ERR2221213.contigs.RAST.CDS.453 or ERR2221213.contigs.RAST.CDS.1322 or ERR2221213.contigs.RAST.CDS.3631 or ERR2221213.contigs.RAST.CDS.3854 | -
Glycerol Kinase | ATP + Glycerol => ADP + Glycerol 3-phosphate + proton | cytosol | 2.7.1.30 | ERR2221213.contigs.RAST.CDS.3959 | -
glycerol-3-phosphate acyltransferase (C12:0) | Dodecanoyl-ACP (n-C12:0ACP) + Glycerol 3-phosphate => 1-acyl-sn-glycerol 3-phosphate(2-) + acyl carrier protein | cytosol | 2.3.1.15 | ERR2221213.contigs.RAST.CDS.1712 and (ERR2221213.contigs.RAST.CDS.3456 or ERR2221213.contigs.RAST.CDS.3105) | -
1-tetradecanoyl-sn-glycerol 3-phosphate O-acyltransferase (n-C12:0) | 1-acyl-sn-glycerol 3-phosphate(2-) + Dodecanoyl-ACP (n-C12:0ACP) => acyl carrier protein + 1,2-didodecanoyl-sn-glycerol 3-phosphate | cytosol | 2.3.1.51 | ERR2221213.contigs.RAST.CDS.1837 | -
CDP-diacylglycerol synthetase (n-C12:0) | CTP + proton + 1,2-didodecanoyl-sn-glycerol 3-phosphate => CDP-1,2-didodecanoylglycerol + Diphosphate | cytosol | 2.7.7.41 | ERR2221213.contigs.RAST.CDS.1785 | -
Phosphatidylglycerol synthase (n-C12:0) | CDP-1,2-didodecanoylglycerol + Glycerol 3-phosphate => CMP + proton + Phosphatidylglycerophosphate (didodecanoyl, n-C12:0) | cytosol | 2.7.8.5 | ERR2221213.contigs.RAST.CDS.2302 or ERR2221213.contigs.RAST.CDS.3918 | -
Lysophospholipase L1 (2-acylglycerophosphotidate, n-C12:0) | 1-acyl-sn-glycerol 3-phosphate(2-) + Water => laurate + Glycerol 3-phosphate + proton | cytosol | 3.1.1.5 | ERR2221213.contigs.RAST.CDS.2719 | -
glycerol-3-phosphate acyltransferase (C14:0) | Glycerol 3-phosphate + Myristoyl-ACP (n-C14:0ACP) => 1-tetradecanoyl-sn-glycerol 3-phosphate + acyl carrier protein | cytosol | 2.3.1.15 | (ERR2221213.contigs.RAST.CDS.3456 or ERR2221213.contigs.RAST.CDS.3105) and ERR2221213.contigs.RAST.CDS.1712 | -
1-tetradecanoyl-sn-glycerol 3-phosphate O-acyltransferase (n-C14:0) | 1-tetradecanoyl-sn-glycerol 3-phosphate + Myristoyl-ACP (n-C14:0ACP) => acyl carrier protein + 1,2-ditetradecanoyl-sn-glycerol 3-phosphate | cytosol | 2.3.1.51 | ERR2221213.contigs.RAST.CDS.1837 | -
Lysophospholipase L1 (2-acylglycerophosphotidate, n-C14:0) | 1-tetradecanoyl-sn-glycerol 3-phosphate + Water => Glycerol 3-phosphate + proton + tetradecanoate (n-C14:0) | cytosol | 3.1.1.5 | ERR2221213.contigs.RAST.CDS.2719 | -
glycerol-3-phosphate acyltransferase (C14:1) | Glycerol 3-phosphate + cis-tetradec-7-enoyl-[acyl-carrier protein] (n-C14:1) => 1-tetradec-7-enoyl-sn-glycerol 3-phosphate + acyl carrier protein | cytosol | 2.3.1.15 | ERR2221213.contigs.RAST.CDS.1712 and (ERR2221213.contigs.RAST.CDS.3105 or ERR2221213.contigs.RAST.CDS.3456) | -
1-tetradec-7-enoyl-sn-glycerol 3-phosphate O-acyltransferase (n-C14:1) | 1-tetradec-7-enoyl-sn-glycerol 3-phosphate + cis-tetradec-7-enoyl-[acyl-carrier protein] (n-C14:1) => acyl carrier protein + 1,2-ditetradec-7-enoyl-sn-glycerol 3-phosphate | cytosol | 2.3.1.51 | ERR2221213.contigs.RAST.CDS.1837 | -
CDP-diacylglycerol synthetase (n-C14:1) | CTP + proton + 1,2-ditetradec-7-enoyl-sn-glycerol 3-phosphate => CDP-1,2-ditetradec-7-enoylglycerol + Diphosphate | cytosol | 2.7.7.41 | ERR2221213.contigs.RAST.CDS.1785 | -
Phosphatidylglycerol synthase (n-C14:1) | CDP-1,2-ditetradec-7-enoylglycerol + Glycerol 3-phosphate => CMP + proton + Phosphatidylglycerophosphate (ditetradec-7-enoyl, n-C14:1) | cytosol | 2.7.8.5 | ERR2221213.contigs.RAST.CDS.2302 or ERR2221213.contigs.RAST.CDS.3918 | -
Lysophospholipase L1 (2-acylglycerophosphotidate, n-C14:1) | 1-tetradec-7-enoyl-sn-glycerol 3-phosphate + Water => Glycerol 3-phosphate + proton + tetradecenoate (n-C14:1) | cytosol | 3.1.1.5 | ERR2221213.contigs.RAST.CDS.2719 | -
glycerol-3-phosphate acyltransferase (C16:0) | Glycerol 3-phosphate + Palmitoyl-ACP (n-C16:0ACP) => 1-hexadecanoyl-sn-glycerol 3-phosphate + acyl carrier protein | cytosol | 2.3.1.15 | (ERR2221213.contigs.RAST.CDS.3105 or ERR2221213.contigs.RAST.CDS.3456) and ERR2221213.contigs.RAST.CDS.1712 | -
palmitoyl-1-acylglycerol-3-phosphate O-acyltransferase | 1-hexadecanoyl-sn-glycerol 3-phosphate + Palmitoyl-CoA (n-C16:0CoA) => Coenzyme A + 1,2-dihexadecanoyl-sn-glycerol 3-phosphate | cytosol | 2.3.1.51 | ERR2221213.contigs.RAST.CDS.1837 | -
CDP-diacylglycerol synthetase (n-C16:0) | CTP + proton + 1,2-dihexadecanoyl-sn-glycerol 3-phosphate => CDP-1,2-dihexadecanoylglycerol + Diphosphate | cytosol | 2.7.7.41 | ERR2221213.contigs.RAST.CDS.1785 | -
Phosphatidylglycerol synthase (n-C16:0) | CDP-1,2-dihexadecanoylglycerol + Glycerol 3-phosphate => CMP + proton + Phosphatidylglycerophosphate (dihexadecanoyl, n-C16:0) | cytosol | 2.7.8.5 | ERR2221213.contigs.RAST.CDS.3918 or ERR2221213.contigs.RAST.CDS.2302 | -
1-hexadecanoyl-sn-glycerol 3-phosphate O-acyltransferase (n-C16:0) | 1-hexadecanoyl-sn-glycerol 3-phosphate + Palmitoyl-ACP (n-C16:0ACP) => acyl carrier protein + 1,2-dihexadecanoyl-sn-glycerol 3-phosphate | cytosol | 2.3.1.51 | ERR2221213.contigs.RAST.CDS.1837 | -
Lysophospholipase L1 (2-acylglycerophosphotidate, n-C16:0) | 1-hexadecanoyl-sn-glycerol 3-phosphate + Water => Glycerol 3-phosphate + proton + Hexadecanoate (n-C16:0) | cytosol | 3.1.1.5 | ERR2221213.contigs.RAST.CDS.2719 | -
glycerol-3-phosphate acyltransferase (C16:1) | Glycerol 3-phosphate + cis-hexadec-9-enoyl-[acyl-carrier protein] (n-C16:1) => 1-hexadec-9-enoyl-sn-glycerol 3-phosphate + acyl carrier protein | cytosol | 2.3.1.15 | (ERR2221213.contigs.RAST.CDS.3105 or ERR2221213.contigs.RAST.CDS.3456) and ERR2221213.contigs.RAST.CDS.1712 | -
1-hexadec-7-enoyl-sn-glycerol 3-phosphate O-acyltransferase (n-C16:1) | 1-hexadec-9-enoyl-sn-glycerol 3-phosphate + cis-hexadec-9-enoyl-[acyl-carrier protein] (n-C16:1) => acyl carrier protein + 1,2-dihexadec-9-enoyl-sn-glycerol 3-phosphate | cytosol | 2.3.1.51 | ERR2221213.contigs.RAST.CDS.1837 | -
CDP-diacylglycerol synthetase (n-C16:1) | CTP + proton + 1,2-dihexadec-9-enoyl-sn-glycerol 3-phosphate => CDP-1,2-dihexadec-9-enoylglycerol + Diphosphate | cytosol | 2.7.7.41 | ERR2221213.contigs.RAST.CDS.1785 | -
Phosphatidylglycerol synthase (n-C16:1) | CDP-1,2-dihexadec-9-enoylglycerol + Glycerol 3-phosphate => CMP + proton + Phosphatidylglycerophosphate (dihexadec-9-enoyl, n-C16:1) | cytosol | 2.7.8.5 | ERR2221213.contigs.RAST.CDS.2302 or ERR2221213.contigs.RAST.CDS.3918 | -
Lysophospholipase L1 (2-acylglycerophosphotidate, n-C16:1) | 1-hexadec-9-enoyl-sn-glycerol 3-phosphate + Water => Glycerol 3-phosphate + proton + Hexadecenoate (n-C16:1) | cytosol | 3.1.1.5 | ERR2221213.contigs.RAST.CDS.2719 | -
glycerol-3-phosphate acyltransferase (C18:0) | Glycerol 3-phosphate + Octadecanoyl-ACP (n-C18:0ACP) => 1-octadecanoyl-sn-glycerol 3-phosphate + acyl carrier protein | cytosol | 2.3.1.15 | ERR2221213.contigs.RAST.CDS.1712 and (ERR2221213.contigs.RAST.CDS.3456 or ERR2221213.contigs.RAST.CDS.3105) | -
1-octadecanoyl-sn-glycerol 3-phosphate O-acyltransferase (n-C18:0) | 1-octadecanoyl-sn-glycerol 3-phosphate + Octadecanoyl-ACP (n-C18:0ACP) => acyl carrier protein + 1,2-dioctadecanoyl-sn-glycerol 3-phosphate | cytosol | 2.3.1.51 | ERR2221213.contigs.RAST.CDS.1837 | -
Lysophospholipase L1 (2-acylglycerophosphotidate, n-C18:0) | 1-octadecanoyl-sn-glycerol 3-phosphate + Water => Glycerol 3-phosphate + proton + octadecanoate (n-C18:0) | cytosol | 3.1.1.5 | ERR2221213.contigs.RAST.CDS.2719 | -
glycerol-3-phosphate acyltransferase (C18:1) | Glycerol 3-phosphate + cis-octadec-11-enoyl-[acyl-carrier protein] (n-C18:1) => 1-octadec-11-enoyl-sn-glycerol 3-phosphate + acyl carrier protein | cytosol | 2.3.1.15 | ERR2221213.contigs.RAST.CDS.1712 and (ERR2221213.contigs.RAST.CDS.3456 or ERR2221213.contigs.RAST.CDS.3105) | -
1-octadec-7-enoyl-sn-glycerol 3-phosphate O-acyltransferase (n-C18:1) | 1-octadec-11-enoyl-sn-glycerol 3-phosphate + cis-octadec-11-enoyl-[acyl-carrier protein] (n-C18:1) => acyl carrier protein + 1,2-dioctadec-11-enoyl-sn-glycerol 3-phosphate | cytosol | 2.3.1.51 | ERR2221213.contigs.RAST.CDS.1837 | -
CDP-diacylglycerol synthetase (n-C18:1) | CTP + proton + 1,2-dioctadec-11-enoyl-sn-glycerol 3-phosphate => CDP-1,2-dioctadec-11-enoylglycerol + Diphosphate | cytosol | 2.7.7.41 | ERR2221213.contigs.RAST.CDS.1785 | -
Phosphatidylglycerol synthase (n-C18:1) | CDP-1,2-dioctadec-11-enoylglycerol + Glycerol 3-phosphate => CMP + proton + Phosphatidylglycerophosphate (dioctadec-11-enoyl, n-C18:1) | cytosol | 2.7.8.5 | ERR2221213.contigs.RAST.CDS.3918 or ERR2221213.contigs.RAST.CDS.2302 | -
Lysophospholipase L1 (2-acylglycerophosphotidate, n-C18:1) | 1-octadec-11-enoyl-sn-glycerol 3-phosphate + Water => Glycerol 3-phosphate + proton + octadecenoate (n-C18:1) | cytosol | 3.1.1.5 | ERR2221213.contigs.RAST.CDS.2719 | -
anteisopentadecanoyl-glycerol-3-phosphate O-acyltransferase | fa4coa,Anteiso-C15:0 CoA Anteisopentadecanoyl-CoA + Glycerol 3-phosphate + proton => 1-anteisopentadecanoyl-sn-glycerol 3-phosphate (12-methyl-tetradecanoyl, anteiso-C15) + Coenzyme A | cytosol | 2.3.1.15 | (ERR2221213.contigs.RAST.CDS.3105 or ERR2221213.contigs.RAST.CDS.3456) and ERR2221213.contigs.RAST.CDS.1712 | -
anteisopentadecanoyl-1-acylglycerol-3-phosphate O-acyltransferase | 1-anteisopentadecanoyl-sn-glycerol 3-phosphate (12-methyl-tetradecanoyl, anteiso-C15) + fa4coa,Anteiso-C15:0 CoA Anteisopentadecanoyl-CoA => Coenzyme A + proton + 1,2-dianteisopentadecanoyl-sn-glycerol 3-phosphate (12-methyl-tetradecanoyl, anteiso-C15) | cytosol | 2.3.1.51 | ERR2221213.contigs.RAST.CDS.1837 | -
anteisopentadecanoyl-phosphatidate cytidylyltransferase | CTP + proton + 1,2-dianteisopentadecanoyl-sn-glycerol 3-phosphate (12-methyl-tetradecanoyl, anteiso-C15) => CDP-1,2-dianteisopentadecanoylglycerol (12-methyl-tetradecanoyl, anteiso-C15) + Diphosphate | cytosol | 2.7.7.41 | ERR2221213.contigs.RAST.CDS.1785 | -
anteisopentadecanoyl-CDPdiacylglycerolsn-glycerol-3-phosphate 3-phosphatidyltransferase | CDP-1,2-dianteisopentadecanoylglycerol (12-methyl-tetradecanoyl, anteiso-C15) + Glycerol 3-phosphate => CMP + proton + Phosphatidylglycerophosphate (12-methyl-tetradecanoyl, anteiso-C15) | cytosol | 2.7.8.5 | ERR2221213.contigs.RAST.CDS.2302 or ERR2221213.contigs.RAST.CDS.3918 | -
anteisoheptadecanoyl-glycerol-3-phosphate O-acyltransferase | fa12coa,Anteiso-C17:0 CoA Anteisoheptadecanoyl-CoA + Glycerol 3-phosphate => 1-anteisoheptadecanoyl-sn-glycerol 3-phosphate (14-methyl-hexadecanoyl, anteiso-C17) + Coenzyme A | cytosol | 2.3.1.15 | ERR2221213.contigs.RAST.CDS.1712 and (ERR2221213.contigs.RAST.CDS.3105 or ERR2221213.contigs.RAST.CDS.3456) | -
anteisoheptadecanoyl-1-acylglycerol-3-phosphate O-acyltransferase | 1-anteisoheptadecanoyl-sn-glycerol 3-phosphate (14-methyl-hexadecanoyl, anteiso-C17) + fa12coa,Anteiso-C17:0 CoA Anteisoheptadecanoyl-CoA => Coenzyme A + 1,2-dianteisoheptadecanoyl-sn-glycerol 3-phosphate (14-methyl-hexadecanoyl, anteiso-C17) | cytosol | 2.3.1.51 | ERR2221213.contigs.RAST.CDS.1837 | -
anteisoheptadecanoyl-phosphatidate cytidylyltransferase | CTP + proton + 1,2-dianteisoheptadecanoyl-sn-glycerol 3-phosphate (14-methyl-hexadecanoyl, anteiso-C17) => CDP-1,2-dianteisoheptadecanoylglycerol (14-methyl-hexadecanoyl, anteiso-C17) + Diphosphate | cytosol | 2.7.7.41 | ERR2221213.contigs.RAST.CDS.1785 | -
anteisoheptadecanoyl-CDPdiacylglycerolsn-glycerol-3-phosphate 3-phosphatidyltransferase | CDP-1,2-dianteisoheptadecanoylglycerol (14-methyl-hexadecanoyl, anteiso-C17) + Glycerol 3-phosphate => CMP + proton + Phosphatidylglycerophosphate (14-methyl-hexadecanoyl, anteiso-C17) | cytosol | 2.7.8.5 | ERR2221213.contigs.RAST.CDS.2302 or ERR2221213.contigs.RAST.CDS.3918 | -
anteisoheptadecanoyl-Phosphatidylglycerophosphate phosphohydrolase | Water + Phosphatidylglycerophosphate (14-methyl-hexadecanoyl, anteiso-C17) => Phosphatidylglycerol (14-methyl-hexadecanoyl, anteiso-C17) + hydrogenphosphate | cytosol | 3.1.3.27 | - | -
anteisoheptadecanoyl-CDPdiacylglycerol-serine O-phosphatidyltransferase | CDP-1,2-dianteisoheptadecanoylglycerol (14-methyl-hexadecanoyl, anteiso-C17) + L-serine => CMP + proton + Phosphatidylserine (14-methyl-hexadecanoyl, anteiso-C17) | cytosol | 2.7.8.8 | - | -
anteisoheptadecanoyl-phosphatidylserine decarboxylase | proton + Phosphatidylserine (14-methyl-hexadecanoyl, anteiso-C17) => Carbon dioxide + Phosphatidylethanolamine (14-methyl-hexadecanoyl, anteiso-C17) | cytosol | 4.1.1.65 | - | -
isotetradecanoyl-glycerol-3-phosphate O-acyltransferase | Glycerol 3-phosphate + proton + fa1coa,Iso-C14:0 CoA Isotetradecanoyl-CoA => 1-isotetradecanoyl-sn-glycerol 3-phosphate (12-methyl-tridecanoyl, iso-C14) + Coenzyme A | cytosol | 2.3.1.15 | ERR2221213.contigs.RAST.CDS.1712 and (ERR2221213.contigs.RAST.CDS.3456 or ERR2221213.contigs.RAST.CDS.3105) | -
isotetradecanoyl-1-acylglycerol-3-phosphate O-acyltransferase | 1-isotetradecanoyl-sn-glycerol 3-phosphate (12-methyl-tridecanoyl, iso-C14) + fa1coa,Iso-C14:0 CoA Isotetradecanoyl-CoA => Coenzyme A + proton + 1,2-diisotetradecanoyl-sn-glycerol 3-phosphate (12-methyl-tridecanoyl, iso-C14) | cytosol | 2.3.1.51 | ERR2221213.contigs.RAST.CDS.1837 | -
isotetradecanoyl-phosphatidate cytidylyltransferase | CTP + proton + 1,2-diisotetradecanoyl-sn-glycerol 3-phosphate (12-methyl-tridecanoyl, iso-C14) => CDP-1,2-diisotetradecanoylglycerol (12-methyl-tridecanoyl, iso-C14) + Diphosphate | cytosol | 2.7.7.41 | ERR2221213.contigs.RAST.CDS.1785 | -
isotetradecanoyl-CDPdiacylglycerolsn-glycerol-3-phosphate 3-phosphatidyltransferase | CDP-1,2-diisotetradecanoylglycerol (12-methyl-tridecanoyl, iso-C14) + Glycerol 3-phosphate => CMP + proton + Phosphatidylglycerophosphate (12-methyltridecanoyl, iso-C14) | cytosol | 2.7.8.5 | ERR2221213.contigs.RAST.CDS.2302 or ERR2221213.contigs.RAST.CDS.3918 | -
isopentadecanoyl-glycerol-3-phosphate O-acyltransferase | Glycerol 3-phosphate + proton + fa3coa,Iso-C15:0 CoA Isopentadecanoyl-CoA => 1-isopentadecanoyl-sn-glycerol 3-phosphate (13-methyl-tetradecanoyl, iso-C15) + Coenzyme A | cytosol | 2.3.1.15 | (ERR2221213.contigs.RAST.CDS.3105 or ERR2221213.contigs.RAST.CDS.3456) and ERR2221213.contigs.RAST.CDS.1712 | -
isopentadecanoyl-1-acylglycerol-3-phosphate O-acyltransferase | 1-isopentadecanoyl-sn-glycerol 3-phosphate (13-methyl-tetradecanoyl, iso-C15) + fa3coa,Iso-C15:0 CoA Isopentadecanoyl-CoA => Coenzyme A + proton + 1,2-diisopentadecanoyl-sn-glycerol 3-phosphate (13-methyl-tetradecanoyl, iso-C15) | cytosol | 2.3.1.51 | ERR2221213.contigs.RAST.CDS.1837 | -
isopentadecanoyl-phosphatidate cytidylyltransferase | CTP + proton + 1,2-diisopentadecanoyl-sn-glycerol 3-phosphate (13-methyl-tetradecanoyl, iso-C15) => CDP-1,2-diisopentadecanoylglycerol (13-methyl-tetradecanoyl, iso-C15) + Diphosphate | cytosol | 2.7.7.41 | ERR2221213.contigs.RAST.CDS.1785 | -
isopentadecanoyl-CDPdiacylglycerolsn-glycerol-3-phosphate 3-phosphatidyltransferase | CDP-1,2-diisopentadecanoylglycerol (13-methyl-tetradecanoyl, iso-C15) + Glycerol 3-phosphate => CMP + proton + Phosphatidylglycerophosphate (13-methyltetradecanoyl, iso-C15) | cytosol | 2.7.8.5 | ERR2221213.contigs.RAST.CDS.2302 or ERR2221213.contigs.RAST.CDS.3918 | -
isohexadecanoyl-glycerol-3-phosphate O-acyltransferase | Glycerol 3-phosphate + proton + fa6coa,Iso-C16:0 CoA Isohexadecanoyl-CoA => 1-isohexadecanoyl-sn-glycerol 3-phosphate (14-methyl-pentadecanoyl, iso-C16) + Coenzyme A | cytosol | 2.3.1.15 | ERR2221213.contigs.RAST.CDS.1712 and (ERR2221213.contigs.RAST.CDS.3456 or ERR2221213.contigs.RAST.CDS.3105) | -
isohexadecanoyl-1-acylglycerol-3-phosphate O-acyltransferase | 1-isohexadecanoyl-sn-glycerol 3-phosphate (14-methyl-pentadecanoyl, iso-C16) + fa6coa,Iso-C16:0 CoA Isohexadecanoyl-CoA => Coenzyme A + proton + 1,2-diisohexadecanoyl-sn-glycerol 3-phosphate (14-methyl-pentadecanoyl, iso-C16) | cytosol | 2.3.1.51 | ERR2221213.contigs.RAST.CDS.1837 | -
isohexadecanoyl-phosphatidate cytidylyltransferase | CTP + proton + 1,2-diisohexadecanoyl-sn-glycerol 3-phosphate (14-methyl-pentadecanoyl, iso-C16) => CDP-1,2-diisohexadecanoylglycerol (14-methyl-pentadecanoyl, iso-C16) + Diphosphate | cytosol | 2.7.7.41 | ERR2221213.contigs.RAST.CDS.1785 | -
isohexadecanoyl-CDPdiacylglycerolsn-glycerol-3-phosphate 3-phosphatidyltransferase | CDP-1,2-diisohexadecanoylglycerol (14-methyl-pentadecanoyl, iso-C16) + Glycerol 3-phosphate => CMP + proton + Phosphatidylglycerophosphate (14-methylpentadecanoyl, iso-C16) | cytosol | 2.7.8.5 | ERR2221213.contigs.RAST.CDS.2302 or ERR2221213.contigs.RAST.CDS.3918 | -
isoheptadecanoyl-glycerol-3-phosphate O-acyltransferase | Glycerol 3-phosphate + fa11coa, Iso-C17:0 CoA Isoheptadecanoyl-CoA => 1-isoheptadecanoyl-sn-glycerol 3-phosphate (15-methyl-hexadecanoyl, iso-C17) + Coenzyme A | cytosol | 2.3.1.15 | (ERR2221213.contigs.RAST.CDS.3456 or ERR2221213.contigs.RAST.CDS.3105) and ERR2221213.contigs.RAST.CDS.1712 | -
isoheptadecanoyl-1-acylglycerol-3-phosphate O-acyltransferase | 1-isoheptadecanoyl-sn-glycerol 3-phosphate (15-methyl-hexadecanoyl, iso-C17) + fa11coa, Iso-C17:0 CoA Isoheptadecanoyl-CoA => Coenzyme A + 1,2-diisoheptadecanoyl-sn-glycerol 3-phosphate (15-methyl-hexadecanoyl, iso-C17) | cytosol | 2.3.1.51 | ERR2221213.contigs.RAST.CDS.1837 | -
isoheptadecanoyl-phosphatidate cytidylyltransferase | CTP + proton + 1,2-diisoheptadecanoyl-sn-glycerol 3-phosphate (15-methyl-hexadecanoyl, iso-C17) => CDP-1,2-diisoheptadecanoylglycerol (15-methyl-hexadecanoyl, iso-C17) + Diphosphate | cytosol | 2.7.7.41 | ERR2221213.contigs.RAST.CDS.1785 | -
isoheptadecanoyl-CDPdiacylglycerolsn-glycerol-3-phosphate 3-phosphatidyltransferase | CDP-1,2-diisoheptadecanoylglycerol (15-methyl-hexadecanoyl, iso-C17) + Glycerol 3-phosphate => CMP + proton + Phosphatidylglycerophosphate (15-methyl-hexadecanoyl, iso-C17) | cytosol | 2.7.8.5 | ERR2221213.contigs.RAST.CDS.3918 or ERR2221213.contigs.RAST.CDS.2302 | -
isoheptadecanoyl-Phosphatidylglycerophosphate phosphohydrolase | Water + Phosphatidylglycerophosphate (15-methyl-hexadecanoyl, iso-C17) => Phosphatidylglycerol (15-methyl-hexadecanoyl, iso-C17) + hydrogenphosphate | cytosol | 3.1.3.27 | - | -
isoheptadecanoyl-CDPdiacylglycerol-serine O-phosphatidyltransferase | CDP-1,2-diisoheptadecanoylglycerol (15-methyl-hexadecanoyl, iso-C17) + L-serine => CMP + proton + Phosphatidylserine (15-methyl-hexadecanoyl, iso-C17) | cytosol | 2.7.8.8 | - | -
isoheptadecanoyl-phosphatidylserine decarboxylase | proton + Phosphatidylserine (15-methyl-hexadecanoyl, iso-C17) => Carbon dioxide + Phosphatidylethanolamine (15-methyl-hexadecanoyl, iso-C17) | cytosol | 4.1.1.65 | - | -
glycerol-3-phosphate cytidylyltransferase | CTP + Glycerol 3-phosphate + proton => CDPglycerol + Diphosphate | cytosol | 2.7.7.39 | - | -
Glycerol-3-Phosphate Dehydrogenase (NAD) | Glycerol 3-phosphate + Nicotinamide adenine dinucleotide <=> Dihydroxyacetone phosphate + proton + Nicotinamide adenine dinucleotide - reduced | cytosol | 1.1.1.94 | ERR2221213.contigs.RAST.CDS.3106 | -
Alkaline Phosphatase | Dihydroxyacetone phosphate + Water => glycerone + hydrogenphosphate | cytosol | 3.1.3.1 | ERR2221213.contigs.RAST.CDS.695 or ERR2221213.contigs.RAST.CDS.3442 or ERR2221213.contigs.RAST.CDS.422 or ERR2221213.contigs.RAST.CDS.123 or ERR2221213.contigs.RAST.CDS.747 or ERR2221213.contigs.RAST.CDS.1697 | -
glycerol-3-phosphate dehydrogenase (NADP) | Glycerol 3-phosphate + Nicotinamide adenine dinucleotide phosphate => Dihydroxyacetone phosphate + proton + Nicotinamide adenine dinucleotide phosphate - reduced | cytosol | 1.1.1.94 | ERR2221213.contigs.RAST.CDS.3106 | -
Phosphatidylserine syntase (n-C18:0) | CDP-1,2-dioctadecanoylglycerol + L-serine => CMP + proton + phosphatidylserine (dioctadecanoyl, n-C18:0) | cytosol | 2.7.8.8 | - | -
Phosphatidylserine decarboxylase (n-C18:0) | proton + phosphatidylserine (dioctadecanoyl, n-C18:0) => Carbon dioxide + phosphatidylethanolamine (dioctadecanoyl, n-C18:0) | cytosol | 4.1.1.65 | - | -
anteisopentadecanoyl-UDP-glucosyltransferase (monoglucosyl) | 1,2-Dianteisopentadecanoyl-sn-glycerol + UDPglucose <=> proton + Monoglucosyl-1,2 dianteisopentadecanoylglycerol + UDP | cytosol | - | ERR2221213.contigs.RAST.CDS.1108 | -
anteisopentadecanoyl-UDP-glucosyltransferase (diglucosyl) | Monoglucosyl-1,2 dianteisopentadecanoylglycerol + UDPglucose <=> Diglucosyl-1,2 dianteisopentadecanoylglycerol + proton + UDP | cytosol | - | ERR2221213.contigs.RAST.CDS.1108 | -
Lysophospholipase L1 (2-acylglycerophosphoethanolamine, n-C12:0) | 1-Acyl-sn-glycero-3-phosphoethanolamine (n-C12:0) + Water => laurate + sn-Glycero-3-phosphoethanolamine + proton | cytosol | 3.1.1.5 | ERR2221213.contigs.RAST.CDS.2719 | -
Lysophospholipase L1 (2-acylglycerophosphoethanolamine, n-C14:0) | 1-Acyl-sn-glycero-3-phosphoethanolamine (n-C14:0) + Water => sn-Glycero-3-phosphoethanolamine + proton + tetradecanoate (n-C14:0) | cytosol | 3.1.1.5 | ERR2221213.contigs.RAST.CDS.2719 | -
Lysophospholipase L1 (2-acylglycerophosphoethanolamine, n-C14:1) | 1-Acyl-sn-glycero-3-phosphoethanolamine (n-C14:1) + Water => sn-Glycero-3-phosphoethanolamine + proton + tetradecenoate (n-C14:1) | cytosol | 3.1.1.5 | ERR2221213.contigs.RAST.CDS.2719 | -
Lysophospholipase L1 (2-acylglycerophosphoethanolamine, n-C16:0) | 1-Acyl-sn-glycero-3-phosphoethanolamine (n-C16:0) + Water => sn-Glycero-3-phosphoethanolamine + proton + Hexadecanoate (n-C16:0) | cytosol | 3.1.1.5 | ERR2221213.contigs.RAST.CDS.2719 | -
Lysophospholipase L1 (2-acylglycerophosphoethanolamine, n-C16:1) | 1-Acyl-sn-glycero-3-phosphoethanolamine (n-C16:1) + Water => sn-Glycero-3-phosphoethanolamine + proton + Hexadecenoate (n-C16:1) | cytosol | 3.1.1.5 | ERR2221213.contigs.RAST.CDS.2719 | -
Lysophospholipase L1 (2-acylglycerophosphoethanolamine, n-C18:0) | 1-Acyl-sn-glycero-3-phosphoethanolamine (n-C18:0) + Water => sn-Glycero-3-phosphoethanolamine + proton + octadecanoate (n-C18:0) | cytosol | 3.1.1.5 | ERR2221213.contigs.RAST.CDS.2719 | -
Lysophospholipase L1 (2-acylglycerophosphoethanolamine, n-C18:1) | 1-Acyl-sn-glycero-3-phosphoethanolamine (n-C18:1) + Water => sn-Glycero-3-phosphoethanolamine + proton + octadecenoate (n-C18:1) | cytosol | 3.1.1.5 | ERR2221213.contigs.RAST.CDS.2719 | -
Lysophospholipase L1 (2-acylglycerophosphoglycerol, n-C12:0) | 1-Acyl-sn-glycero-3-phosphoglycerol (n-C12:0) + Water => laurate + Glycerophosphoglycerol + proton | cytosol | 3.1.1.5 | ERR2221213.contigs.RAST.CDS.2719 | -
Lysophospholipase L1 (2-acylglycerophosphoglycerol, n-C14:0) | 1-Acyl-sn-glycero-3-phosphoglycerol (n-C14:0) + Water => Glycerophosphoglycerol + proton + tetradecanoate (n-C14:0) | cytosol | 3.1.1.5 | ERR2221213.contigs.RAST.CDS.2719 | -
Lysophospholipase L1 (2-acylglycerophosphoglycerol, n-C14:1) | 1-Acyl-sn-glycero-3-phosphoglycerol (n-C14:1) + Water => Glycerophosphoglycerol + proton + tetradecenoate (n-C14:1) | cytosol | 3.1.1.5 | ERR2221213.contigs.RAST.CDS.2719 | -
Lysophospholipase L1 (2-acylglycerophosphoglycerol, n-C16:0) | 1-Acyl-sn-glycero-3-phosphoglycerol (n-C16:0) + Water => Glycerophosphoglycerol + proton + Hexadecanoate (n-C16:0) | cytosol | 3.1.1.5 | ERR2221213.contigs.RAST.CDS.2719 | -
Lysophospholipase L1 (2-acylglycerophosphoglycerol, n-C16:1) | 1-Acyl-sn-glycero-3-phosphoglycerol (n-C16:1) + Water => Glycerophosphoglycerol + proton + Hexadecenoate (n-C16:1) | cytosol | 3.1.1.5 | ERR2221213.contigs.RAST.CDS.2719 | -
Lysophospholipase L1 (2-acylglycerophosphoglycerol, n-C18:0) | 1-Acyl-sn-glycero-3-phosphoglycerol (n-C18:0) + Water => Glycerophosphoglycerol + proton + octadecanoate (n-C18:0) | cytosol | 3.1.1.5 | ERR2221213.contigs.RAST.CDS.2719 | -
Lysophospholipase L1 (2-acylglycerophosphoglycerol, n-C18:1) | 1-Acyl-sn-glycero-3-phosphoglycerol (n-C18:1) + Water => Glycerophosphoglycerol + proton + octadecenoate (n-C18:1) | cytosol | 3.1.1.5 | ERR2221213.contigs.RAST.CDS.2719 | -
Lysophospholipase L2 (2-acylglycerophosphotidate, n-C12:0) | 2-dodecanoyl-sn-glycerol 3-phosphate + Water => laurate + Glycerol 3-phosphate + 2 proton | cytosol | 3.1.1.5 | ERR2221213.contigs.RAST.CDS.2719 | -
Lysophospholipase L2 (2-acylglycerophosphotidate, n-C14:0) | 2-tetradecanoyl-sn-glycerol 3-phosphate + Water => Glycerol 3-phosphate + 2 proton + tetradecanoate (n-C14:0) | cytosol | 3.1.1.5 | ERR2221213.contigs.RAST.CDS.2719 | -
Lysophospholipase L2 (2-acylglycerophosphotidate, n-C14:1) | 2-tetradec-7-enoyl-sn-glycerol 3-phosphate + Water => Glycerol 3-phosphate + 2 proton + tetradecenoate (n-C14:1) | cytosol | 3.1.1.5 | ERR2221213.contigs.RAST.CDS.2719 | -
Lysophospholipase L2 (2-acylglycerophosphotidate, n-C16:0) | 2-hexadecanoyl-sn-glycerol 3-phosphate + Water => Glycerol 3-phosphate + 2 proton + Hexadecanoate (n-C16:0) | cytosol | 3.1.1.5 | ERR2221213.contigs.RAST.CDS.2719 | -
Lysophospholipase L2 (2-acylglycerophosphotidate, n-C16:1) | 2-hexadec-9-enoyl-sn-glycerol 3-phosphate + Water => Glycerol 3-phosphate + 2 proton + Hexadecenoate (n-C16:1) | cytosol | 3.1.1.5 | ERR2221213.contigs.RAST.CDS.2719 | -
Lysophospholipase L2 (2-acylglycerophosphotidate, n-C18:0) | 2-octadecanoyl-sn-glycerol 3-phosphate + Water => Glycerol 3-phosphate + 2 proton + octadecanoate (n-C18:0) | cytosol | 3.1.1.5 | ERR2221213.contigs.RAST.CDS.2719 | -
Lysophospholipase L2 (2-acylglycerophosphotidate, n-C18:1) | 2-octadec-11-enoyl-sn-glycerol 3-phosphate + Water => Glycerol 3-phosphate + 2 proton + octadecenoate (n-C18:1) | cytosol | 3.1.1.5 | ERR2221213.contigs.RAST.CDS.2719 | -
Lysophospholipase L2 (2-acylglycerophosphoethanolamine, n-C12:0) | 2-Acyl-sn-glycero-3-phosphoethanolamine (n-C12:0) + Water => laurate + sn-Glycero-3-phosphoethanolamine + proton | cytosol | 3.1.1.5 | ERR2221213.contigs.RAST.CDS.2719 | -
Lysophospholipase L2 (2-acylglycerophosphoethanolamine, n-C14:0) | 2-Acyl-sn-glycero-3-phosphoethanolamine (n-C14:0) + Water => sn-Glycero-3-phosphoethanolamine + proton + tetradecanoate (n-C14:0) | cytosol | 3.1.1.5 | ERR2221213.contigs.RAST.CDS.2719 | -
Lysophospholipase L2 (2-acylglycerophosphoethanolamine, n-C14:1) | 2-Acyl-sn-glycero-3-phosphoethanolamine (n-C14:1) + Water => sn-Glycero-3-phosphoethanolamine + proton + tetradecenoate (n-C14:1) | cytosol | 3.1.1.5 | ERR2221213.contigs.RAST.CDS.2719 | -
Lysophospholipase L2 (2-acylglycerophosphoethanolamine, n-C16:0) | 2-Acyl-sn-glycero-3-phosphoethanolamine (n-C16:0) + Water => sn-Glycero-3-phosphoethanolamine + proton + Hexadecanoate (n-C16:0) | cytosol | 3.1.1.5 | ERR2221213.contigs.RAST.CDS.2719 | -
Lysophospholipase L2 (2-acylglycerophosphoethanolamine, n-C16:1) | 2-Acyl-sn-glycero-3-phosphoethanolamine (n-C16:1) + Water => sn-Glycero-3-phosphoethanolamine + proton + Hexadecenoate (n-C16:1) | cytosol | 3.1.1.5 | ERR2221213.contigs.RAST.CDS.2719 | -
Lysophospholipase L2 (2-acylglycerophosphoethanolamine, n-C18:0) | 2-Acyl-sn-glycero-3-phosphoethanolamine (n-C18:0) + Water => sn-Glycero-3-phosphoethanolamine + proton + octadecanoate (n-C18:0) | cytosol | 3.1.1.5 | ERR2221213.contigs.RAST.CDS.2719 | -
Lysophospholipase L2 (2-acylglycerophosphoethanolamine, n-C18:1) | 2-Acyl-sn-glycero-3-phosphoethanolamine (n-C18:1) + Water => sn-Glycero-3-phosphoethanolamine + proton + octadecenoate (n-C18:1) | cytosol | 3.1.1.5 | ERR2221213.contigs.RAST.CDS.2719 | -
Lysophospholipase L2 (2-acylglycerophosphoglycerol, n-C12:0) | 2-Acyl-sn-glycero-3-phosphoglycerol (n-C12:0) + Water => laurate + Glycerophosphoglycerol + proton | cytosol | 3.1.1.5 | ERR2221213.contigs.RAST.CDS.2719 | -
Lysophospholipase L2 (2-acylglycerophosphoglycerol, n-C14:0) | 2-Acyl-sn-glycero-3-phosphoglycerol (n-C14:0) + Water => Glycerophosphoglycerol + proton + tetradecanoate (n-C14:0) | cytosol | 3.1.1.5 | ERR2221213.contigs.RAST.CDS.2719 | -
Lysophospholipase L2 (2-acylglycerophosphoglycerol, n-C14:1) | 2-Acyl-sn-glycero-3-phosphoglycerol (n-C14:1) + Water => Glycerophosphoglycerol + proton + tetradecenoate (n-C14:1) | cytosol | 3.1.1.5 | ERR2221213.contigs.RAST.CDS.2719 | -
Lysophospholipase L2 (2-acylglycerophosphoglycerol, n-C16:0) | 2-Acyl-sn-glycero-3-phosphoglycerol (n-C16:0) + Water => Glycerophosphoglycerol + proton + Hexadecanoate (n-C16:0) | cytosol | 3.1.1.5 | ERR2221213.contigs.RAST.CDS.2719 | -
Lysophospholipase L2 (2-acylglycerophosphoglycerol, n-C16:1) | 2-Acyl-sn-glycero-3-phosphoglycerol (n-C16:1) + Water => Glycerophosphoglycerol + proton + Hexadecenoate (n-C16:1) | cytosol | 3.1.1.5 | ERR2221213.contigs.RAST.CDS.2719 | -
Lysophospholipase L2 (2-acylglycerophosphoglycerol, n-C18:0) | 2-Acyl-sn-glycero-3-phosphoglycerol (n-C18:0) + Water => Glycerophosphoglycerol + proton + octadecanoate (n-C18:0) | cytosol | 3.1.1.5 | ERR2221213.contigs.RAST.CDS.2719 | -
Lysophospholipase L2 (2-acylglycerophosphoglycerol, n-C18:1) | 2-Acyl-sn-glycero-3-phosphoglycerol (n-C18:1) + Water => Glycerophosphoglycerol + proton + octadecenoate (n-C18:1) | cytosol | 3.1.1.5 | ERR2221213.contigs.RAST.CDS.2719 | -

Genes: ERR2221213.contigs.RAST.CDS.3971, ERR2221213.contigs.RAST.CDS.1837, ERR2221213.contigs.RAST.CDS.1108, ERR2221213.contigs.RAST.CDS.695, ERR2221213.contigs.RAST.CDS.3442, ERR2221213.contigs.RAST.CDS.422, ERR2221213.contigs.RAST.CDS.123, ERR2221213.contigs.RAST.CDS.747, ERR2221213.contigs.RAST.CDS.1697, ERR2221213.contigs.RAST.CDS.3797, ERR2221213.contigs.RAST.CDS.1785, ERR2221213.contigs.RAST.CDS.1712, ERR2221213.contigs.RAST.CDS.3456, ERR2221213.contigs.RAST.CDS.3105, ERR2221213.contigs.RAST.CDS.3106, ERR2221213.contigs.RAST.CDS.688, ERR2221213.contigs.RAST.CDS.453, ERR2221213.contigs.RAST.CDS.1322, ERR2221213.contigs.RAST.CDS.3631, ERR2221213.contigs.RAST.CDS.3854, ERR2221213.contigs.RAST.CDS.3959, ERR2221213.contigs.RAST.CDS.2719, ERR2221213.contigs.RAST.CDS.2302, ERR2221213.contigs.RAST.CDS.3918

Subsystem: Glycerophospholipid metabolism